# Vesicle trafficking > post-Golgi trafficking > vesicle tethering > HOPS/CORVET tethering complexes > component VPS33

Organism: Eucalyptus grandis
Source: MapMan bin assignment (PLAZA 5.0)

Genes assigned to this bin (1):
- LOC104454242 (vacuolar protein-sorting-associated protein 33 homolog)

Identifier: 22.3.4.9.4
Parent bin: Vesicle trafficking > post-Golgi trafficking > vesicle tethering > HOPS/CORVET tethering complexes
